One subsystem of EMBL GEMs Phormidium ambiguum IAM M 71, a genome-scale metabolic model of Phormidium ambiguum IAM M 71: 3 reactions and 5 genes.
The model file names no subsystems; reactions are grouped by the subsystem or pathway that their identifiers have in BiGG, VMH, KEGG or MetaCyc, so a group may be only a fragment of its pathway.

- D-Fructose 1-phosphate ⇌ Dihydroxyacetone phosphate + D-Glyceraldehyde in the cytosol. D Fructose 1 phosphate D glyceraldehyde 3 phosphate lyase (EC 4.1.2.13), encoded by WP_073595717.1.
- GTP + H+ + D-Mannose 1-phosphate → GDP-D-mannose + Diphosphate in the cytosol. Mannose 1 phosphate guanylyltransferase (EC 2.7.7.13), encoded by WP_073593850.1 or WP_073596546.1.
- NAD+ + D-Sorbitol → D-Fructose + H+ + NADH in the cytosol. D sorbitol dehydrogenase  D fructose producing (EC 1.1.1.15), encoded by WP_073596415.1 or WP_073596570.1.

Subsystem: Fructose and mannose metabolism